Pathway: Mismatch repair - Clavelina lepadiformis (light-bulb sea squirt)
KEGG pathway clep03430
Organism: Clavelina lepadiformis (light-bulb sea squirt) (Eukaryotes > Animals > other Chordates > Tunicates)
Genes are placed on KEGG's reference pathway by orthology. The organism may not use every step.
Only part of this genome's gene assignments is listed here.
Class: Genetic Information Processing > Replication and repair

Genes
* 143462632: DNA polymerase delta subunit 1 [K02327; EC 2.7.7.7]
* 143459249: DNA polymerase delta subunit 2 [K02328]
* 143462369: DNA polymerase delta subunit 4 [K03505]
* 143464431: proliferating cell nuclear antigen [K04802]
* 143469853: replication factor A1 [K07466]
* 143465833: DNA mismatch repair protein MLH1 [K08734]
* 143446791: DNA mismatch repair protein MSH2 [K08735]
* 143461806: DNA mismatch repair protein MSH6 [K08737]
* 143467264: replication factor A3 [K10740]
* 143451355: DNA ligase 1 [K10747; EC 6.5.1.1, 6.5.1.6, 6.5.1.7]
* 143455030: replication factor C subunit 1 [K10754]
* 143461827: replication factor C subunit 5-like [K10756]
